L-tryptophan biosynthesis in Parafrankia irregularis

Class: Amino-acid biosynthesis. Proteins placed by automatic annotation (unreviewed entries).

Sub-pathway: L-tryptophan from chorismate
Step 1 of 5: anthranilate synthase (EC 4.1.3.27). Genes: trpE (Ga0074812_106234, A0A0S4QK29)
  chorismate + L-glutamine = anthranilate + pyruvate + L-glutamate + H(+) [RHEA:21732]
Step 2 of 5: anthranilate phosphoribosyltransferase (EC 2.4.2.18). Genes: trpD (Ga0074812_13524, A0A0S4QYF7)
  N-(5-phospho-beta-D-ribosyl)anthranilate + diphosphate = 5-phospho-alpha-D-ribose 1-diphosphate + anthranilate [RHEA:11768]
Step 4 of 5: indole-3-glycerol-phosphate synthase (EC 4.1.1.48). Genes: trpC (Ga0074812_106231, A0A0S4QM74)
  1-(2-carboxyphenylamino)-1-deoxy-D-ribulose 5-phosphate + H(+) = (1S,2R)-1-C-(indol-3-yl)glycerol 3-phosphate + CO2 + H2O [RHEA:23476]
Step 5 of 5: tryptophan synthase (EC 4.2.1.20). Genes: trpB (Ga0074812_106230, A0A0S4QKC5), trpA (Ga0074812_106229, A0A0S4QN82)
  (1S,2R)-1-C-(indol-3-yl)glycerol 3-phosphate + L-serine = D-glyceraldehyde 3-phosphate + L-tryptophan + H2O [RHEA:10532]
